A KEGG organism pathway
Organism: Dermochelys coriacea (leatherback sea turtle) (Eukaryotes > Animals > Reptiles > Testudines)
Derived from the reference map by orthology, which does not show that the pathway is active here.

## Genes
* 119855922: uncharacterized protein LOC119855922 [K03231]
* SENP2 (119861626): sentrin-specific protease 2 isoform X1 [K03345; EC 3.4.22.68]
* NMD3 (119861371): 60S ribosomal export protein NMD3 [K07562]
* RAN (119843841): GTP-binding nuclear protein Ran isoform X1 [K07936]
* TPR (119860462): nucleoprotein TPR [K09291]
* UBE2I (119862333): SUMO-conjugating enzyme UBC9 [K10577]
* SUMO2 (119842867): small ubiquitin-related modifier 2 [K12160]
* 119860935: small ubiquitin-related modifier 3 isoform X2 [K12160]
* SUMO1 (119863296): small ubiquitin-related modifier 1 [K12160]
* 119846366: ranBP2-like and GRIP domain-containing protein 3 isoform X1 [K12172; EC 2.3.2.-]
* DDX39B (119842573): spliceosome RNA helicase DDX39B isoform X2 [K12812; EC 5.6.2.7]
* ACIN1 (119841752): apoptotic chromatin condensation inducer in the nucleus [K12875]
* RBM8A (119847782): RNA-binding protein 8A [K12876]
* MAGOH (119860776): protein mago nashi [K12877]
* THOC1 (119850803): THO complex subunit 1 [K12878]
* THOC2 (119861043): THO complex subunit 2 [K12879]
* THOC3 (119860173): THO complex subunit 3 [K12880]
* ALYREF (119843142): THO complex subunit 4 [K12881]
* NCBP1 (119855793): nuclear cap-binding protein subunit 1 [K12882]
* 119861198: nuclear cap-binding protein subunit 2 [K12883]
* NCBP2 (119861674): nuclear cap-binding protein subunit 2 [K12883]
* EIF4A3 (119852499): eukaryotic initiation factor 4A-III [K13025; EC 5.6.2.7]
* PNN (119857760): pinin [K13114]
* SNUPN (119862126): snurportin-1 [K13151]
* SRRM1 (119845284): serine/arginine repetitive matrix protein 1 [K13171]
* THOC5 (119843644): THO complex subunit 5 [K13174]
* THOC6 (119856752): THO complex subunit 6 [K13175]
* THOC7 (119859182): THO complex subunit 7 [K13176]
* SEC13 (119859184): protein transport protein SEC13 [K14004]
* NXF1 (119859264): LOW QUALITY PROTEIN: nuclear RNA export factor 1 [K14284]
* NXT2 (119861769): NTF2-related export protein 2 [K14285]
* XPOT (119850015): exportin-T [K14288]
* XPO5 (119852889): exportin-5 isoform X1 [K14289]
* XPO1 (119852827): exportin-1 isoform X1 [K14290]
* PHAX (119856124): phosphorylated adapter RNA export protein [K14291]
* KPNB1 (119848994): importin subunit beta-1 [K14293]
* PYM1 (119845686): partner of Y14 and mago [K14294]
* NUP50 (119844231): nuclear pore complex protein Nup50 [K14295]
* NUP153 (119851502): nuclear pore complex protein Nup153 [K14296]
* NUP98 (119845412): nuclear pore complex protein Nup98-Nup96 isoform X1 [K14297]
* RAE1 (119842097): mRNA export factor [K14298]
* SEH1L (119851110): nucleoporin SEH1 [K14299]
* NUP133 (119852755): nuclear pore complex protein Nup133 isoform X1 [K14300]
* NUP107 (119844588): nuclear pore complex protein Nup107 isoform X2 [K14301]
* NUP37 (119854415): nucleoporin Nup37 isoform X1 [K14302]
* NUP160 (119857632): nuclear pore complex protein Nup160 isoform X1 [K14303]
* NUP85 (119842812): nuclear pore complex protein Nup85 isoform X1 [K14304]
* NUP43 (119853732): nucleoporin Nup43 [K14305]
* NUP62CL (119861773): nuclear pore complex protein Nup62 [K14306]
* NUP58 (119841818): nucleoporin p58/p45 [K14307]
* NUP54 (119854512): nuclear pore complex protein Nup54 [K14308]
* NUP93 (119841066): nuclear pore complex protein Nup93 [K14309]
* NUP205 (119859296): nuclear pore complex protein Nup205 isoform X2 [K14310]
* NUP188 (119844099): nuclear pore complex protein Nup188 [K14311]
* NUP155 (119856171): nuclear pore complex protein Nup155 [K14312]
* NUP35 (119863585): nuclear pore complex protein Nup53 [K14313]
* NUP210L (119847616): nuclear pore complex protein Nup210 [K14314]
* NUP210 (119858731): nuclear pore complex protein Nup210 [K14314]
* NDC1 (119860549): nucleoporin NDC1 [K14315]
* NUP214 (119844098): nuclear pore complex protein Nup214 [K14317]
* NUP88 (119844833): nuclear pore complex protein Nup88 [K14318]
* RANGAP1 (119849909): Ran GTPase-activating protein 1 [K14319]
* AAAS (119845971): aladin [K14320]
* NUP42 (119850404): nucleoporin-like protein 2 [K14321]
* CASC3 (119848871): protein CASC3 [K14323]
* SAP18 (119859073): histone deacetylase complex subunit SAP18 [K14324]
* RNPS1 (119862833): RNA-binding protein with serine-rich domain 1 [K14325]
* UPF1 (119848185): regulator of nonsense transcripts 1 isoform X1 [K14326; EC 5.6.2.5, 5.6.2.3]
* UPF2 (119850864): regulator of nonsense transcripts 2 [K14327]
* UPF3A (119854242): regulator of nonsense transcripts 3 [K14328]
* UPF3B (119861126): regulator of nonsense transcripts 3 [K14328]
* KPNA6 (119845290): LOW QUALITY PROTEIN: importin subunit alpha-7 [K15042]
* KPNA5 (119854090): importin subunit alpha-6 [K15042]
* KPNA2 (119843170): importin subunit alpha-1 [K15043]
* KPNA7 (119862419): importin subunit alpha-8 isoform X1 [K15043]
* TNPO3 (119852950): transportin-3 [K15436]
* CSE1L (119841771): exportin-2 isoform X2 [K18423]
* XPO7 (119848585): exportin-7 [K18460]
* 119844999: ATP-dependent RNA helicase DDX19B isoform X1 [K18655; EC 5.6.2.7]
* GLE1 (119844058): nucleoporin GLE1 [K18723]
* TNPO2 (119845747): transportin-2 [K18727]
* TNPO1 (119855388): transportin-1 isoform X4 [K18752]
* IPO8 (119843371): importin-8 [K18755]
* IPO4 (119842252): importin-4 isoform X1 [K20221]
* IPO5 (119852903): importin-5 isoform X2 [K20222]
* IPO7 (119857042): importin-7 isoform X1 [K20223]
* IPO9 (119846227): importin-9 isoform X1 [K20224]
* TMEM33 (119854289): transmembrane protein 33 isoform X1 [K20724]
* KPNA3 (119851740): importin subunit alpha-4/3 [K23583]
* KPNA4 (119861158): importin subunit alpha-4/3 [K23583]
* KPNA1 (119849965): importin subunit alpha-5 isoform X2 [K23940]
* AHCTF1 (119852589): protein ELYS [K25129]
* IPO11 (119855444): importin-11 [K25201]
* XPO4 (119858453): exportin-4 [K25203]
* XPO6 (119862307): exportin-6 [K25204]

This pathway is Nucleocytoplasmic transport - Dermochelys coriacea (leatherback sea turtle).
KEGG pathway dcc03013
Class: Genetic Information Processing > Translation

The exchange of molecules between the nucleus and cytoplasm is mediated through nuclear pore complexes (NPCs) embedded in the nuclear envelope. The NPC is composed of highly conserved, distinct structural modules: the inner pore ring, the cytoplasmic and nuclear rings as well as the cytoplasmic filaments and the nuclear basket. Nuclear transport receptors (e.g. importins and exportins) mediate translocation of cargos through the NPC. Cargo proteins harbouring a nuclear export signal (NES) bind to exportins and Ran-GTP to form an export complex in the nucleoplasm. Nuclear export of bulk mRNA is provided by the non-karyopherin transport proteins TAP-p15 in a Ran-GTP-independent manner. Several EJC factors are known to function in mRNA export.
